Pathway: DNA replication - Peribacillus simplex
KEGG pathway bsj03030
Organism: Peribacillus simplex (Prokaryotes > Bacteria > Bacilli > Peribacillus)
The steps and any description are KEGG's general ones. This genome's genes are matched to them by orthology.
Class: Genetic Information Processing > Replication and repair

## Genes
  UP17_13225: DNA polymerase III subunit epsilon [K02342; EC 2.7.7.7]
  dnaE (UP17_18220): DNA polymerase III DnaE [K02337; EC 2.7.7.7]
  polC (UP17_07970): DNA polymerase III PolC [K03763; EC 2.7.7.7]
  UP17_00195: DNA polymerase III subunit delta' [K02341; EC 2.7.7.7]
  UP17_16815: DNA polymerase III subunit delta [K02340; EC 2.7.7.7]
  UP17_00010: DNA polymerase III subunit beta [K02338; EC 2.7.7.7]
  UP17_24935: DNA helicase [K02314; EC 5.6.2.3]
  UP17_16640: DNA primase [K02316; EC 2.7.7.101]
  UP17_24010: single-stranded DNA-binding protein [K03111]
  UP17_24965: single-stranded DNA-binding protein [K03111]
  UP17_15020: hypothetical protein [K03469; EC 3.1.26.4]
  rnhA (UP17_15025): ribonuclease H [K03469; EC 3.1.26.4]
  UP17_07680: ribonuclease H [K03470; EC 3.1.26.4]
  UP17_17945: ribonuclease HIII [K03471; EC 3.1.26.4]
  UP17_18125: DNA polymerase I [K02335; EC 2.7.7.7]
  ligA (UP17_02040): NAD-dependent DNA ligase LigA [K01972; EC 6.5.1.2]
